Solute transport > carrier-mediated transport > APC superfamily > SulP family > sulfate transporter (SULTR)
Utricularia gibba, MapMan bin assignment (PLAZA 5.0)

Identifier: 24.2.3.1.1
Parent bin: Solute transport > carrier-mediated transport > APC superfamily > SulP family

Genes assigned to this bin (8):
- unitig_26.g10019
- unitig_748.g7150
- unitig_747.g21240
- unitig_749.g14013
- unitig_578.g16420
- unitig_61.g26268
- unitig_26.g9590
- unitig_578.g16214
